Organism: Homo sapiens
Evidence: text mining, prediction, high-throughput screens or automatic expansion of pathway diagrams; not curated as such by hand

Text-mined or predicted regulation:
ESR1 (Estrogen receptor) regulates transcription of [this gene product] [HTRIdb, PAZAR, DoRothEA confidence D; PMID 18414489]
Transcription factors without a cited paper, each regulates transcription of [this gene product]: CTCF, EGR1, ETS1, HNF4A, STAT1, TFAP2C [PAZAR, DoRothEA confidence D]; E2F4 [ARACNe-GTEx, PAZAR, DoRothEA confidence D]; E2F6 [ENCODE-proximal]; FOXP2, KLF13, SREBF2 [ReMap, DoRothEA confidence D]

Target: TONSL
Identifier: Q96HA7
Protein name: Tonsoku-like protein